Succinyl-CoA degradation in Sarcoptes scabiei

Class: Ketone metabolism. Proteins placed by automatic annotation (unreviewed entries).

Sub-pathway: acetoacetyl-CoA from succinyl-CoA
Step 1 of 1: 3-oxoacid CoA-transferase (EC 2.8.3.5). Genes: SSS_5003 (A0A834VDM8)
  a 3-oxo acid + succinyl-CoA = a 3-oxoacyl-CoA + succinate [RHEA:24564]
